Unassigned in Citrobacter portucalensis P10159
Subsystem of AGORA2 Citrobacter portucalensis P10159, a genome-scale metabolic model of Citrobacter portucalensis P10159, version 2.01. It holds 5 reactions and 3 genes.

1. Propanoate:CoA ligase (AMP-forming) irreversible
   ATP + H+ + Propionate → Propinol adenylate + Diphosphate  (cytosol)
   Genes: Citrobacter_portucalensis_P10159__.RAST.CDS.3147

2. Propinol Adenylate:Coa Ligase (AMP-Forming) Ec:6.2.1.17 Ec:6.2.1.1
   Propinol adenylate + CoA ⇌ AMP + H+ + Propanoyl-CoA  (cytosol)
   Genes: Citrobacter_portucalensis_P10159__.RAST.CDS.3147
   MetaNetX MNXR5630

3. ATP:(R)-Glycerate 3-Phosphotransferase Ec:2.7.1.31
   ATP + D-glycerate → 3-Phospho-D-glycerate + ADP + H+  (cytosol)
   Genes: Citrobacter_portucalensis_P10159__.RAST.CDS.3794
   MetaNetX MNXR2756

4. Isocitrate:NADP+ Oxidoreductase (Decarboxylating) Ec:1.1.1.42
   Isocitrate + NADP+ ⇌ oxalatosuccinate(3-) + H+ + NADPH  (cytosol)
   Genes: Citrobacter_portucalensis_P10159__.RAST.CDS.798
   KEGG R01899; MetaNetX MNXR105340

5. Oxalosuccinate:NADP+ Oxidoreductase (Decarboxylating) Ec:1.1.1.42
   oxalatosuccinate(3-) + H+ → 2-Oxoglutarate + CO2  (cytosol)
   Genes: Citrobacter_portucalensis_P10159__.RAST.CDS.798
   KEGG R00268; MetaNetX MNXR105305

Genes: Citrobacter_portucalensis_P10159__.RAST.CDS.798, Citrobacter_portucalensis_P10159__.RAST.CDS.3147, Citrobacter_portucalensis_P10159__.RAST.CDS.3794